# Pantothenate and CoA biosynthesis - Pontibacillus sp. HMF3514
KEGG pathway pof00770
Organism: Pontibacillus sp. HMF3514 (Prokaryotes > Bacteria > Bacilli > Pontibacillus)
The steps and any description are KEGG's general ones. This genome's genes are matched to them by orthology.
Class: Metabolism > Metabolism of cofactors and vitamins

Pantothenate biosynthesis, valine/L-aspartate => pantothenate (module M00119, complete in this genome)
1) L-Valine <=> 3-Methyl-2-oxobutanoic acid. L-Valine + 2-Oxoglutarate <=> 3-Methyl-2-oxobutanoic acid + L-Glutamate (R01214, EC 2.6.1.42). Catalysed by branched-chain amino acid aminotransferase: GS400_06555.
2) 3-Methyl-2-oxobutanoic acid => 2-Dehydropantoate. 5,10-Methylenetetrahydrofolate + 3-Methyl-2-oxobutanoic acid + H2O <=> Tetrahydrofolate + 2-Dehydropantoate (R01226, EC 2.1.2.11). Catalysed by 3-methyl-2-oxobutanoate hydroxymethyltransferase: panB (GS400_10845).
3) 2-Dehydropantoate <=> (R)-Pantoate. (R)-Pantoate + NADP+ <=> 2-Dehydropantoate + NADPH + H+ (R02472, EC 1.1.1.169). Catalysed by 2-dehydropantoate 2-reductase: GS400_08645.
4) New starting compound: L-Aspartate => beta-Alanine. L-Aspartate <=> beta-Alanine + CO2 (R00489, EC 4.1.1.11). Catalysed by aspartate 1-decarboxylase: GS400_10835.
5) (R)-Pantoate + beta-Alanine => Pantothenate. ATP + (R)-Pantoate + beta-Alanine <=> AMP + Diphosphate + Pantothenate (R02473, EC 6.3.2.1). Catalysed by pantoate--beta-alanine ligase: GS400_10840.

Coenzyme A biosynthesis, pantothenate => CoA (module M00120, complete in this genome)
1) Pantothenate => D-4'-Phosphopantothenate. ATP + Pantothenate <=> ADP + D-4'-Phosphopantothenate (R03018, EC 2.7.1.33). Catalysed by type I pantothenate kinase: GS400_16420.
2) D-4'-Phosphopantothenate => (R)-4'-Phosphopantothenoyl-L-cysteine. CTP + D-4'-Phosphopantothenate + L-Cysteine <=> CMP + Diphosphate + (R)-4'-Phosphopantothenoyl-L-cysteine (R04231, EC 6.3.2.5). Catalysed by phosphopantothenoylcysteine decarboxylase / phosphopantothenate---cysteine ligase: coaBC (GS400_08905).
3) (R)-4'-Phosphopantothenoyl-L-cysteine => Pantetheine 4'-phosphate. (R)-4'-Phosphopantothenoyl-L-cysteine <=> Pantetheine 4'-phosphate + CO2 (R03269, EC 4.1.1.36). Catalysed by phosphopantothenoylcysteine decarboxylase / phosphopantothenate---cysteine ligase: coaBC.
4) Pantetheine 4'-phosphate <=> Dephospho-CoA. ATP + Pantetheine 4'-phosphate <=> Diphosphate + Dephospho-CoA (R03035, EC 2.7.7.3). Catalysed by pantetheine-phosphate adenylyltransferase: coaD (GS400_08585).
5) Dephospho-CoA => CoA. ATP + Dephospho-CoA <=> ADP + CoA (R00130, EC 2.7.1.24). Catalysed by dephospho-CoA kinase: GS400_14840.

Further reactions
- 3-Aminopropanal => beta-Alanine. 3-Aminopropanal + NAD+ + H2O <=> beta-Alanine + NADH + H+ (R00904, EC 1.2.1.3). Catalysed by aldehyde dehydrogenase (NAD+): GS400_07430, GS400_11555.
- CoA + Apo-[acyl-carrier protein] => Acyl-carrier protein + Adenosine 3',5'-bisphosphate. CoA + Apo-[acyl-carrier protein] <=> Adenosine 3',5'-bisphosphate + Acyl-carrier protein (R01625, EC 2.7.8.7). Catalysed by holo-[acyl-carrier protein] synthase: GS400_01620.
- Pyruvate => (S)-2-Acetolactate. (S)-2-Acetolactate + CO2 <=> 2 Pyruvate (R00226, EC 2.2.1.6). Catalysed by acetolactate synthase I/II/III large subunit: ilvB (GS400_03540), GS400_06925, GS400_17535, GS400_18600; acetolactate synthase I/III small subunit: ilvN (GS400_03545).
- (S)-2-Acetolactate => (R)-2,3-Dihydroxy-3-methylbutanoate. (R)-2,3-Dihydroxy-3-methylbutanoate + NADP+ <=> (S)-2-Acetolactate + NADPH + H+ (R04439, EC 1.1.1.86). Catalysed by ketol-acid reductoisomerase: ilvC (GS400_03550).
- (R)-2,3-Dihydroxy-3-methylbutanoate => 3-Methyl-2-oxobutanoic acid. (R)-2,3-Dihydroxy-3-methylbutanoate <=> 3-Methyl-2-oxobutanoic acid + H2O (R04441, EC 4.2.1.9). Catalysed by dihydroxy-acid dehydratase: ilvD (GS400_03535).
- Pantetheine => Pantetheine 4'-phosphate. ATP + Pantetheine <=> ADP + Pantetheine 4'-phosphate (R02971, EC 2.7.1.33). Catalysed by type I pantothenate kinase: GS400_16420.
- N-((R)-Pantothenoyl)-L-cysteine => (R)-4'-Phosphopantothenoyl-L-cysteine. ATP + N-((R)-Pantothenoyl)-L-cysteine <=> ADP + (R)-4'-Phosphopantothenoyl-L-cysteine (R04391, EC 2.7.1.33). Catalysed by type I pantothenate kinase: GS400_16420.

Modules complete in this genome
- Valine/isoleucine biosynthesis, pyruvate => valine / 2-oxobutanoate => isoleucine (M00019)
- Pantothenate biosynthesis, valine/L-aspartate => pantothenate (M00119)
- Coenzyme A biosynthesis, pantothenate => CoA (M00120)
